Glycine biosynthesis in Natronoglycomyces albus

Class: Amino-acid biosynthesis. Proteins placed by automatic annotation (unreviewed entries).

Sub-pathway: glycine from L-serine
Step 1 of 1: glycine hydroxymethyltransferase (EC 2.1.2.1). Genes: glyA (JQS30_14810, A0A895XR28)
  (6R)-5,10-methylene-5,6,7,8-tetrahydrofolate + glycine + H2O = (6S)-5,6,7,8-tetrahydrofolate + L-serine [RHEA:15481]
